Fatty acid biosynthesis in Paenacidovorax monticola

Class: Lipid metabolism. Proteins placed by automatic annotation (unreviewed entries).

Member: enoyl-[acyl-carrier-protein] reductase (NADH) (EC 1.3.1.9). Genes: fabI (H9L24_17830, A0A7H0HE22), fabI (H9L24_01750, A0A7H0HGT4)
  a 2,3-saturated acyl-[ACP] + NAD(+) = a (2E)-enoyl-[ACP] + NADH + H(+) [RHEA:10240]
Member: beta-ketoacyl-[acyl-carrier-protein] synthase III (EC 2.3.1.180). Genes: fabH (H9L24_09670, A0A7H0HKB8)
  malonyl-[ACP] + acetyl-CoA + H(+) = 3-oxobutanoyl-[ACP] + CO2 + CoA [RHEA:12080]
Member: 3-hydroxyacyl-[acyl-carrier-protein] dehydratase (EC 4.2.1.59). Genes: fabA (H9L24_18160, A0A7H0HE71)
  a (3R)-hydroxyacyl-[ACP] = a (2E)-enoyl-[ACP] + H2O [RHEA:13097]
Member: 3-oxoacyl-[acyl-carrier-protein] reductase (EC 1.1.1.100). Genes: fabG (H9L24_09660, A0A7H0HKB6)
  a (3R)-hydroxyacyl-[ACP] + NADP(+) = a 3-oxoacyl-[ACP] + NADPH + H(+) [RHEA:17397]
Member: beta-ketoacyl-[acyl-carrier-protein] synthase I (EC 2.3.1.41); beta-ketoacyl-[acyl-carrier-protein] synthase II (EC 2.3.1.179). Genes: fabF (H9L24_09650, A0A7H0HKB4)
  a fatty acyl-[ACP] + malonyl-[ACP] + H(+) = a 3-oxoacyl-[ACP] + holo-[ACP] + CO2 [RHEA:22836]
  (9Z)-hexadecenoyl-[ACP] + malonyl-[ACP] + H(+) = 3-oxo-(11Z)-octadecenoyl-[ACP] + holo-[ACP] + CO2 [RHEA:55040]
Other members. Genes: H9L24_11875 (A0A7H0HBB7), acpP (H9L24_09655, A0A7H0HKB5)
